acyl-[acyl-carrier protein] thioesterase pathway

Organism: Quercus suber
Source: CorkoakCyc enzyme list, placed on PMN pathways by enzyme name (computationally predicted pathway/genome database)

Reaction steps:
1. an acyl-[acyl-carrier protein] + H2O => a fatty acid + a soluble [acyl-carrier protein] + H+ (EC 3.1.2.14; RXN-7902)
   enzyme: acyl-[acp] thioesterase, encoded by LOC111992537, LOC112027571

Genes (2): LOC111992537, LOC112027571

Identifier: PWY-5142
Synonyms: acyl-ACP thioesterase pathway; acyl-[acp] thioesterase pathway
Pathway class: Fatty Acid and Lipid Biosynthesis
Linked pathways: a fatty acid -> long-chain fatty acid activation
Evidence in the reference record: computational

Summary (from the reference record of this pathway):
Acyl-ACP thioesterase releases free fatty acids from Acyl-ACPs, synthesized from de novo fatty acid biosynthesis (see fatty acid elongation -- saturated). The reaction terminates fatty acid biosynthesis. In plants, fatty acid biosynthesis occurs in the plastid and thus requires plastid-localized acyl-ACP thioesterases. The main products of acyl-ACP thioesterase are oleate (C18:0) and to a lesser extent palmitate (C16:0) in the vegetative tissues of all plants. The released free fatty acids are re-esterified to coenzyme A in the plastid envelope and exported out of plastid. There are two isoforms of acyl-ACP thioesterase, FatA and FatB. Substrate specificity of these isoforms determines the chain length and level of saturated fatty acids in plants. The highest activity of FatA is with C18:1-ACP. FatA has very low activities towards other acyl-ACPs when compared with C18:1-ACP. FatB has highest activity with C16:0-ACP. It also has significant high activity with C18:1-ACP, followed by C18:0-ACP and C16:1-ACP. Kinetics studies of FatA and FatB indicate that their substrate specificities with different acyl-ACPs came from the Kcat values, rather than from Km. Km values of the two isoforms with different substrates are similar, in the micromolar order. Domain swapping of FatA and FatB indicates the N-terminus of the isoforms determines their substrate specificities[PMID 12061798]. For those plants which predominantly accumulate medium-chain length saturated fatty acids in seeds, they evolved with specialized FatB and/or FatA thioesterases[PMID 11337402]. For example, laurate (12:0) is the predominant seed oil in coconut. Correspondingly, the medium-chain specific acyl-ACP thioesterase activity was detected in coconut seeds.
